Organism: Ferrovum myxofaciens, genome GCF_013181415.1 (Betaproteobacteria); 6 of 9 orthologous groups of one pathway present.

- UbiC, Chorismate lyase (COG3161; EC 4.1.3.40): HO274_RS04800 (WP_273121832.1, 194 aa)
- UbiA, 4-hydroxybenzoate polyprenyltransferase (COG0382; EC 2.5.1.39): HO274_RS07895 (WP_273118491.1, 283 aa)
- UbiH, 2-polyprenyl-6-methoxyphenol hydroxylase (COG0654; EC 1.14.13.240): HO274_RS11110 (WP_031598044.1, 392 aa), HO274_RS11115 (WP_031598046.1, 392 aa)
- AarF, Probable protein kinase of UbiI (COG0661): HO274_RS05235 (WP_035416993.1, 516 aa)
- UbiG, 2-polyprenyl-6-hydroxyphenol methylase (COG2227; EC 2.1.1.222): HO274_RS02060 (WP_197456326.1, 238 aa), HO274_RS03255 (WP_273121472.1, 216 aa), HO274_RS04870 (WP_273121852.1, 346 aa), HO274_RS05035 (WP_273121894.1, 272 aa)
- COQ7, Demethoxyubiquinone hydroxylase (COG2941; EC 1.14.99.60): HO274_RS09325 (WP_273119028.1, 228 aa)
Not found in this genome: UbiD (COG0043), UbiX (COG0163), COQ4 (COG5031)

Pathway or system: Ubiquinone biosynthesis.
